AGORA2 Peptostreptococcus anaerobius 653 L: Urea cycle
Organism: Peptostreptococcus anaerobius 653 L
3 reactions and 3 genes.
Reactions are grouped by the subsystem they have in other AGORA2 strains.

1. L-Glutamate 5-Semialdehyde Dehydratase (Spontaneous) (G5SADs)
   L-Glutamate 5-semialdehyde => 1-Pyrroline-5-carboxylate + H2O + H+  (cytoplasm)

2. Glycine Amidinotransferase, Cytosolic (GLYAMDTRc), EC 2.1.4.1
   L-arginine + Glycine <=> guanidinoacetic acid + Ornithine  (cytoplasm)
   Genes: fsa [HMPREF0631_RS06730]

3. Ornithine Decarboxylase (ORNDC), EC 4.1.1.17
   H+ + Ornithine => CO2 + Putrescine  (cytoplasm)
   Genes: HMPREF0631_RS03345 or lysA [HMPREF0631_RS01695] or lysA [WP_002843067.1]